Selective autophagy

Organism: Sus scrofa
Source: Reactome R-SSC-9663891; GO: macroautophagy (GO:0016236)

Inferred computationally, by protein orthology, from the curated human pathway; names of forms and residue numbers follow that pathway's proteins.

References, PMID: 28399394

Parent pathway: Macroautophagy
Sub-pathways:
- Aggrephagy
- Pexophagy
- Mitophagy

Members (sub-pathways included) (49): A0A5G2QZC6, ARL13B, ATG12, ATG5, ATG9A, ATM, CETN1, CFTR, CSNK2A1, CSNK2A2, DYNC1I1, DYNC1I2, DYNC1LI1, DYNC1LI2, DYNLL1, DYNLL2, F1S2F6, FUNDC1, HDAC6, IFT88, LY6G5B, MAP1LC3A, MAP1LC3B, MFN1, MFN2, MTERF3, NBR1, OPTN, PARK7, PEX5, PGAM5, PINK1, RPS27A, SQSTM1, SRC, TBK1, TOMM20, TOMM22, TOMM40, TOMM5, TOMM7, TOMM70, UBA52, UBC, UBE2V1, ULK1, USP30, VDAC1, VDAC3